Ubiquinone biosynthesis in Escherichia coli O139:H28 str. E24377A

Class: Cofactor biosynthesis. Proteins placed by automatic annotation (unreviewed entries).

Other members. Genes: ubiF (EcE24377A_0692, A7ZJ55), EcE24377A_3234 (A7ZR16), ubiH (EcE24377A_3235, A7ZR17), ubiK (EcE24377A_3507, A7ZRS5), ubiT (EcE24377A_3639, A7ZS52), ubiU (EcE24377A_3640, A7ZS53), ubiV (EcE24377A_3641, A7ZS54), ubiJ (EcE24377A_4355, A7ZU41)
